Organism: Brassica oleracea
Source: PlantRegMap (part 2 of 2)

Genes with the motif in their promoter, continued:
LOC106318313, LOC106318319, LOC106318333, LOC106318334, LOC106318349, LOC106318358, LOC106318393, LOC106318418, LOC106318422, LOC106318429, LOC106318435, LOC106318454, LOC106318475, LOC106318477, LOC106318478, LOC106318493, LOC106318550, LOC106318551, LOC106318573, LOC106318650, LOC106318676, LOC106318748, LOC106318751, LOC106318762, LOC106318830,
LOC106318831, LOC106318867, LOC106318869, LOC106318894, LOC106318924, LOC106318928, LOC106318932, LOC106318934, LOC106318950, LOC106318952, LOC106318953, LOC106318954, LOC106318965, LOC106318986, LOC106319001, LOC106319024, LOC106319038, LOC106319043, LOC106319087, LOC106319156, LOC106319205, LOC106319229, LOC106319258, LOC106319323, LOC106319326,
LOC106319333, LOC106319385, LOC106319433, LOC106319443, LOC106319466, LOC106319481, LOC106319494, LOC106319515, LOC106319538, LOC106319554, LOC106319712, LOC106319754, LOC106319781, LOC106319799, LOC106319815, LOC106319816, LOC106319848, LOC106319861, LOC106319889, LOC106319903, LOC106319968, LOC106319988, LOC106320009, LOC106320055, LOC106320078,
LOC106320142, LOC106320162, LOC106320174, LOC106320190, LOC106320214, LOC106320215, LOC106320242, LOC106320271, LOC106320273, LOC106320289, LOC106320310, LOC106320326, LOC106320372, LOC106320385, LOC106320420, LOC106320423, LOC106320445, LOC106320446, LOC106320451, LOC106320481, LOC106320483, LOC106320497, LOC106320521, LOC106320549, LOC106320586,
LOC106320588, LOC106320599, LOC106320623, LOC106320639, LOC106320733, LOC106320743, LOC106320745, LOC106320796, LOC106320842, LOC106320910, LOC106320951, LOC106320955, LOC106320990, LOC106321020, LOC106321133, LOC106321174, LOC106321193, LOC106321220, LOC106321233, LOC106321234, LOC106321236, LOC106321252, LOC106321254, LOC106321257, LOC106321262,
LOC106321280, LOC106321303, LOC106321471, LOC106321472, LOC106321502, LOC106321525, LOC106321633, LOC106321637, LOC106321771, LOC106321785, LOC106321806, LOC106321809, LOC106321815, LOC106321860, LOC106321863, LOC106321912, LOC106321944, LOC106322096, LOC106322115, LOC106322124, LOC106322130, LOC106322133, LOC106322137, LOC106322177, LOC106322180,
LOC106322197, LOC106322244, LOC106322473, LOC106322488, LOC106322489, LOC106322578, LOC106322590, LOC106322634, LOC106322652, LOC106322678, LOC106322698, LOC106322705, LOC106322712, LOC106322735, LOC106322737, LOC106322756, LOC106322793, LOC106322823, LOC106322852, LOC106322862, LOC106322971, LOC106322978, LOC106323060, LOC106323094, LOC106323109,
LOC106323138, LOC106323154, LOC106323164, LOC106323199, LOC106323206, LOC106323218, LOC106323235, LOC106323301, LOC106323319, LOC106323347, LOC106323358, LOC106323400, LOC106323428, LOC106323449, LOC106323479, LOC106323528, LOC106323556, LOC106323583, LOC106323594, LOC106323611, LOC106323657, LOC106323727, LOC106323776, LOC106323790, LOC106323791,
LOC106323798, LOC106323817, LOC106323904, LOC106323917, LOC106323971, LOC106323975, LOC106323991, LOC106324021, LOC106324045, LOC106324051, LOC106324058, LOC106324061, LOC106324076, LOC106324105, LOC106324120, LOC106324213, LOC106324216, LOC106324246, LOC106324247, LOC106324251, LOC106324257, LOC106324327, LOC106324400, LOC106324412, LOC106324424,
LOC106324465, LOC106324471, LOC106324479, LOC106324480, LOC106324489, LOC106324503, LOC106324534, LOC106324562, LOC106324600, LOC106324655, LOC106324703, LOC106324707, LOC106324712, LOC106324742, LOC106324745, LOC106324762, LOC106324789, LOC106324804, LOC106324811, LOC106324818, LOC106324819, LOC106324839, LOC106324844, LOC106324878, LOC106324880,
LOC106324933, LOC106324943, LOC106325011, LOC106325085, LOC106325127, LOC106325153, LOC106325187, LOC106325222, LOC106325231, LOC106325329, LOC106325332, LOC106325364, LOC106325429, LOC106325431, LOC106325442, LOC106325544, LOC106325572, LOC106325645, LOC106325680, LOC106325695, LOC106325736, LOC106325836, LOC106325851, LOC106325902, LOC106325978,
LOC106326010, LOC106326037, LOC106326069, LOC106326149, LOC106326193, LOC106326233, LOC106326244, LOC106326301, LOC106326410, LOC106326434, LOC106326469, LOC106326509, LOC106326558, LOC106326614, LOC106326714, LOC106326718, LOC106326797, LOC106326811, LOC106326815, LOC106326858, LOC106326929, LOC106326932, LOC106326943, LOC106326961, LOC106326965,
LOC106326972, LOC106326975, LOC106326976, LOC106326999, LOC106327025, LOC106327026, LOC106327062, LOC106327098, LOC106327119, LOC106327128, LOC106327143, LOC106327165, LOC106327189, LOC106327203, LOC106327232, LOC106327254, LOC106327287, LOC106327295, LOC106327328, LOC106327335, LOC106327341, LOC106327352, LOC106327399, LOC106327433, LOC106327459,
LOC106327465, LOC106327507, LOC106327512, LOC106327517, LOC106327521, LOC106327524, LOC106327581, LOC106327584, LOC106327618, LOC106327699, LOC106327789, LOC106327808, LOC106327820, LOC106327825, LOC106327905, LOC106327907, LOC106327945, LOC106327952, LOC106328010, LOC106328011, LOC106328020, LOC106328023, LOC106328074, LOC106328077, LOC106328080,
LOC106328096, LOC106328123, LOC106328135, LOC106328136, LOC106328188, LOC106328206, LOC106328227, LOC106328283, LOC106328305, LOC106328390, LOC106328404, LOC106328406, LOC106328421, LOC106328437, LOC106328438, LOC106328460, LOC106328510, LOC106328514, LOC106328530, LOC106328535, LOC106328544, LOC106328563, LOC106328623, LOC106328691, LOC106328736,
LOC106328753, LOC106328758, LOC106328779, LOC106328786, LOC106328844, LOC106328846, LOC106328851, LOC106328895, LOC106328904, LOC106328946, LOC106328963, LOC106328986, LOC106329028, LOC106329039, LOC106329068, LOC106329081, LOC106329089, LOC106329101, LOC106329157, LOC106329180, LOC106329269, LOC106329283, LOC106329285, LOC106329297, LOC106329315,
LOC106329325, LOC106329335, LOC106329495, LOC106329573, LOC106329615, LOC106329630, LOC106329671, LOC106329696, LOC106329735, LOC106329736, LOC106329737, LOC106329755, LOC106329787, LOC106329796, LOC106329822, LOC106329824, LOC106329918, LOC106329934, LOC106329960, LOC106329986, LOC106329991, LOC106330093, LOC106330127, LOC106330169, LOC106330208,
LOC106330217, LOC106330262, LOC106330283, LOC106330377, LOC106330406, LOC106330413, LOC106330447, LOC106330452, LOC106330461, LOC106330462, LOC106330463, LOC106330465, LOC106330484, LOC106330547, LOC106330563, LOC106330576, LOC106330593, LOC106330618, LOC106330633, LOC106330655, LOC106330668, LOC106330684, LOC106330688, LOC106330699, LOC106330709,
LOC106330710, LOC106330718, LOC106330725, LOC106330727, LOC106330747, LOC106330840, LOC106330855, LOC106330856, LOC106330865, LOC106330870, LOC106330896, LOC106330919, LOC106330950, LOC106330960, LOC106330961, LOC106330974, LOC106330981, LOC106331029, LOC106331058, LOC106331102, LOC106331120, LOC106331122, LOC106331147, LOC106331156, LOC106331183,
LOC106331194, LOC106331206, LOC106331226, LOC106331228, LOC106331230, LOC106331239, LOC106331259, LOC106331276, LOC106331293, LOC106331304, LOC106331347, LOC106331388, LOC106331487, LOC106331490, LOC106331500, LOC106331569, LOC106331596, LOC106331620, LOC106331629, LOC106331674, LOC106331675, LOC106331683, LOC106331697, LOC106331715, LOC106331717,
LOC106331726, LOC106331731, LOC106331763, LOC106331789, LOC106331801, LOC106331806, LOC106331850, LOC106331875, LOC106331884, LOC106331904, LOC106331966, LOC106331967, LOC106331970, LOC106331985, LOC106331987, LOC106332005, LOC106332031, LOC106332054, LOC106332075, LOC106332107, LOC106332115, LOC106332149, LOC106332179, LOC106332180, LOC106332182,
LOC106332196, LOC106332209, LOC106332251, LOC106332267, LOC106332270, LOC106332305, LOC106332311, LOC106332320, LOC106332339, LOC106332345, LOC106332378, LOC106332409, LOC106332433, LOC106332560, LOC106332568, LOC106332594, LOC106332602, LOC106332776, LOC106332834, LOC106332844, LOC106332849, LOC106332852, LOC106332853, LOC106332858, LOC106332861,
LOC106332898, LOC106332915, LOC106332920, LOC106332940, LOC106332954, LOC106332963, LOC106332978, LOC106332990, LOC106333002, LOC106333037, LOC106333045, LOC106333054, LOC106333060, LOC106333087, LOC106333120, LOC106333182, LOC106333282, LOC106333358, LOC106333446, LOC106333514, LOC106333537, LOC106333581, LOC106333591, LOC106333670, LOC106333696,
LOC106333698, LOC106333716, LOC106333730, LOC106333787, LOC106333804, LOC106333835, LOC106333840, LOC106333857, LOC106333863, LOC106333902, LOC106333920, LOC106333974, LOC106333984, LOC106333995, LOC106334024, LOC106334053, LOC106334064, LOC106334126, LOC106334146, LOC106334189, LOC106334229, LOC106334286, LOC106334295, LOC106334300, LOC106334304,
LOC106334399, LOC106334452, LOC106334476, LOC106334484, LOC106334490, LOC106334499, LOC106334525, LOC106334533, LOC106334556, LOC106334624, LOC106334672, LOC106334687, LOC106334752, LOC106334760, LOC106334780, LOC106334805, LOC106334846, LOC106334865, LOC106334874, LOC106334898, LOC106334910, LOC106334916, LOC106334920, LOC106334935, LOC106334949,
LOC106334956, LOC106334965, LOC106334987, LOC106334989, LOC106335060, LOC106335075, LOC106335080, LOC106335120, LOC106335164, LOC106335165, LOC106335190, LOC106335246, LOC106335262, LOC106335317, LOC106335347, LOC106335377, LOC106335383, LOC106335423, LOC106335428, LOC106335486, LOC106335499, LOC106335608, LOC106335629, LOC106335634, LOC106335648,
LOC106335658, LOC106335672, LOC106335690, LOC106335733, LOC106335860, LOC106335926, LOC106336010, LOC106336016, LOC106336064, LOC106336111, LOC106336129, LOC106336145, LOC106336157, LOC106336172, LOC106336175, LOC106336224, LOC106336232, LOC106336259, LOC106336277, LOC106336355, LOC106336380, LOC106336408, LOC106336410, LOC106336425, LOC106336459,
LOC106336477, LOC106336484, LOC106336584, LOC106336614, LOC106336638, LOC106336699, LOC106336720, LOC106336724, LOC106336758, LOC106336791, LOC106336794, LOC106336892, LOC106336912, LOC106336913, LOC106336950, LOC106336956, LOC106337008, LOC106337023, LOC106337030, LOC106337093, LOC106337138, LOC106337179, LOC106337213, LOC106337253, LOC106337263,
LOC106337287, LOC106337298, LOC106337302, LOC106337324, LOC106337332, LOC106337354, LOC106337428, LOC106337447, LOC106337450, LOC106337477, LOC106337478, LOC106337508, LOC106337527, LOC106337612, LOC106337613, LOC106337634, LOC106337638, LOC106337674, LOC106337678, LOC106337680, LOC106337717, LOC106337797, LOC106337807, LOC106337808, LOC106337811,
LOC106337835, LOC106337839, LOC106337846, LOC106337855, LOC106337884, LOC106337983, LOC106338003, LOC106338048, LOC106338094, LOC106338096, LOC106338124, LOC106338222, LOC106338229, LOC106338271, LOC106338274, LOC106338279, LOC106338315, LOC106338345, LOC106338353, LOC106338381, LOC106338395, LOC106338451, LOC106338457, LOC106338566, LOC106338597,
LOC106338640, LOC106338644, LOC106338749, LOC106338750, LOC106338751, LOC106338752, LOC106338768, LOC106338802, LOC106338846, LOC106338849, LOC106338876, LOC106338909, LOC106338915, LOC106339026, LOC106339045, LOC106339049, LOC106339066, LOC106339097, LOC106339162, LOC106339231, LOC106339232, LOC106339243, LOC106339256, LOC106339261, LOC106339284,
LOC106339364, LOC106339408, LOC106339420, LOC106339474, LOC106339519, LOC106339544, LOC106339587, LOC106339640, LOC106339658, LOC106339661, LOC106339712, LOC106339737, LOC106339793, LOC106339814, LOC106339891, LOC106339905, LOC106339919, LOC106339921, LOC106339954, LOC106339967, LOC106339979, LOC106340001, LOC106340063, LOC106340070, LOC106340073,
LOC106340077, LOC106340084, LOC106340111, LOC106340150, LOC106340175, LOC106340177, LOC106340203, LOC106340210, LOC106340248, LOC106340298, LOC106340366, LOC106340382, LOC106340487, LOC106340641, LOC106340702, LOC106340706, LOC106340747, LOC106340765, LOC106340831, LOC106340879, LOC106340936, LOC106340994, LOC106341079, LOC106341096, LOC106341098,
LOC106341110, LOC106341116, LOC106341139, LOC106341148, LOC106341182, LOC106341186, LOC106341203, LOC106341228, LOC106341245, LOC106341252, LOC106341255, LOC106341260, LOC106341287, LOC106341323, LOC106341349, LOC106341365, LOC106341399, LOC106341405, LOC106341454, LOC106341477, LOC106341486, LOC106341490, LOC106341528, LOC106341580, LOC106341601,
LOC106341691, LOC106341723, LOC106341763, LOC106341773, LOC106341802, LOC106341805, LOC106341813, LOC106341861, LOC106341865, LOC106341894, LOC106341899, LOC106341945, LOC106341960, LOC106341975, LOC106342005, LOC106342029, LOC106342068, LOC106342099, LOC106342104, LOC106342112, LOC106342190, LOC106342216, LOC106342230, LOC106342236, LOC106342285,
LOC106342288, LOC106342316, LOC106342327, LOC106342349, LOC106342353, LOC106342411, LOC106342532, LOC106342534, LOC106342546, LOC106342562, LOC106342565, LOC106342660, LOC106342696, LOC106342706, LOC106342731, LOC106342745, LOC106342773, LOC106342797, LOC106342808, LOC106342843, LOC106342894, LOC106342955, LOC106342971, LOC106342997, LOC106343002,
LOC106343084, LOC106343087, LOC106343091, LOC106343120, LOC106343137, LOC106343164, LOC106343234, LOC106343243, LOC106343252, LOC106343294, LOC106343341, LOC106343398, LOC106343405, LOC106343438, LOC106343485, LOC106343487, LOC106343494, LOC106343507, LOC106343510, LOC106343515, LOC106343518, LOC106343526, LOC106343552, LOC106343553, LOC106343584,
LOC106343617, LOC106343638, LOC106343695, LOC106343698, LOC106343707, LOC106343711, LOC106343719, LOC106343733, LOC106343761, LOC106343786, LOC106343817, LOC106343837, LOC106343848, LOC106343849, LOC106343902, LOC106343915, LOC106343921, LOC106343937, LOC106343951, LOC106343961, LOC106343969, LOC106343990, LOC106343991, LOC106344015, LOC106344031,
LOC106344058, LOC106344187, LOC106344211, LOC106344225, LOC106344226, LOC106344266, LOC106344272, LOC106344279, LOC106344282, LOC106344325, LOC106344382, LOC106344383, LOC106344403, LOC106344407, LOC106344456, LOC106344497, LOC106344570, LOC106344644, LOC106344662, LOC106344664, LOC106344676, LOC106344685, LOC106344715, LOC106344726, LOC106344756,
LOC106344767, LOC106344800, LOC106344838, LOC106344868, LOC106344895, LOC106344967, LOC106344980, LOC106344998, LOC106345020, LOC106345029, LOC106345041, LOC106345045, LOC106345057, LOC106345076, nad3, orf115b, orf116, orf120, rpl2, TRNAA-AGC, TRNAA-CGC, TRNAA-UGC, TRNAC-GCA, TRNAD-GUC, TRNAE-UUC,
TRNAG-GCC, TRNAG-UCC, TRNAH-GUG, TRNAI-AAU, TRNAK-UUU, TRNAL-AAG, TRNAL-CAA, TRNAL-CAG, TRNAM-CAU, TRNAN-GUU, TRNAP-UGG, TRNAR-CCU, TRNAS-CGA, TRNAS-GCU, TRNAS-UGA, TRNAT-AGU, TRNAT-CGU, TRNAV-AAC, TRNAV-CAC, TRNAV-UAC, TRNAW-CCA, trnD

Regulon: LOC106306970 targets
